Organism: Arabis alpina
Source: PlantRegMap
Method: promoter motif matches that lie in conserved elements or pass the FunTFBS conservation filter

Targets with a functional binding site (FunTFBS) (68):
AALP_AA1G028500, AALP_AA1G063700, AALP_AA1G083200, AALP_AA1G094100, AALP_AA1G180000, AALP_AA1G192700, AALP_AA1G231300, AALP_AA2G035400, AALP_AA2G095700, AALP_AA2G112300, AALP_AA2G133100, AALP_AA2G136800, AALP_AA2G172100, AALP_AA2G244000, AALP_AA2G250700, AALP_AA3G008700, AALP_AA3G015500, AALP_AA3G026600, AALP_AA3G063600, AALP_AA3G074800, AALP_AA3G171600, AALP_AA3G194600, AALP_AA3G197200, AALP_AA3G223900, AALP_AA3G316100,
AALP_AA3G332400, AALP_AA4G050100, AALP_AA4G067300, AALP_AA4G110200, AALP_AA4G120800, AALP_AA4G128500, AALP_AA4G139500, AALP_AA4G194200, AALP_AA4G229500, AALP_AA4G237000, AALP_AA5G001100, AALP_AA5G017700, AALP_AA5G056200, AALP_AA5G168700, AALP_AA5G214600, AALP_AA5G287100, AALP_AA6G045000, AALP_AA6G048900, AALP_AA6G162700, AALP_AA6G227000, AALP_AA6G275200, AALP_AA6G283700, AALP_AA6G309300, AALP_AA6G316700, AALP_AA7G042500,
AALP_AA7G043300, AALP_AA7G129600, AALP_AA7G188100, AALP_AA7G224700, AALP_AA7G241600, AALP_AA7G259500, AALP_AA8G131400, AALP_AA8G136400, AALP_AA8G139800, AALP_AA8G160200, AALP_AA8G170400, AALP_AA8G179000, AALP_AA8G182900, AALP_AA8G208100, AALP_AA8G325800, AALP_AA8G513900, AALP_AAs48501U000100, AALP_AAs53663U000100

Targets with a motif in a conserved element (309):
AALP_AA3G240400 AALP_AA8G356900 AALP_AA2G033500 AALP_AA1G332000 AALP_AA5G192500 AALP_AAs61025U000300 AALP_AA7G006800 AALP_AA4G193900 AALP_AA5G233100 AALP_AA2G168300 AALP_AA1G174300 AALP_AA1G336200 AALP_AA5G269400 AALP_AA1G230200 AALP_AA8G127900 AALP_AA5G033700 AALP_AAs66747U002200 AALP_AA8G237500 AALP_AA5G160500 AALP_AA4G149600 AALP_AA8G428900 AALP_AA1G120800 AALP_AA5G275300 AALP_AA3G239700 AALP_AA4G108900
AALP_AA4G160800 AALP_AA5G160400 AALP_AA2G123300 AALP_AA8G068500 AALP_AA3G151300 AALP_AA8G445100 AALP_AA1G275700 AALP_AAs59055U000200 AALP_AA2G096700 AALP_AA7G137200 AALP_AA3G056800 AALP_AA8G243200 AALP_AA4G199000 AALP_AA1G192500 AALP_AA4G197500 AALP_AA5G263400 AALP_AA7G268400 AALP_AA7G054700 AALP_AA5G124300 AALP_AA1G312000 AALP_AA5G070200 AALP_AA7G141700 AALP_AA3G199200 AALP_AA7G168700 AALP_AA7G157200
AALP_AA8G047800 AALP_AA1G160500 AALP_AA8G030700 AALP_AA7G255000 AALP_AA7G169600 AALP_AA4G200000 AALP_AA8G083000 AALP_AA6G148000 AALP_AA1G262900 AALP_AA8G262300 AALP_AA8G459600 AALP_AA6G086500 AALP_AA1G294800 AALP_AA8G262400 AALP_AA1G107500 AALP_AA2G114200 AALP_AA1G145600 AALP_AA8G017200 AALP_AA1G089200 AALP_AA6G300000 AALP_AA7G068600 AALP_AA5G242600 AALP_AA7G179700 AALP_AA8G383700 AALP_AA1G196300
AALP_AA6G086100 AALP_AA7G253800 AALP_AA8G362200 AALP_AAs54797U000100 AALP_AA1G191100 AALP_AA1G045900 AALP_AA5G095500 AALP_AA6G343500 AALP_AA4G199400 AALP_AA4G105000 AALP_AA5G272400 AALP_AA8G305300 AALP_AA8G246200 AALP_AA1G056400 AALP_AA3G090700 AALP_AA8G160800 AALP_AA3G218900 AALP_AA4G046100 AALP_AA2G018400 AALP_AA6G231800 AALP_AA5G250900 AALP_AA3G057400 AALP_AA8G445800 AALP_AA2G142000 AALP_AA7G185400
AALP_AA3G003000 AALP_AA5G088300 AALP_AAs62367U000500 AALP_AA3G199500 AALP_AA3G335500 AALP_AA8G494300 AALP_AAs61025U000200 AALP_AA7G229500 AALP_AA7G268200 AALP_AA7G023600 AALP_AA4G127500 AALP_AAs55729U000200 AALP_AA3G256900 AALP_AA7G005400 AALP_AA5G148700 AALP_AA6G306300 AALP_AA2G186400 AALP_AA3G087800 AALP_AA6G164000 AALP_AA2G214400 AALP_AA1G090900 AALP_AA6G335400 AALP_AA5G208600 AALP_AA7G073900 AALP_AA5G268900
AALP_AA8G128400 AALP_AA8G428600 AALP_AA4G036700 AALP_AA1G277300 AALP_AA8G198600 AALP_AA3G143100 AALP_AA1G027200 AALP_AA1G234000 AALP_AA6G105500 AALP_AA8G045600 AALP_AA4G244400 AALP_AA1G120700 AALP_AA4G259100 AALP_AA7G077400 AALP_AA8G182800 AALP_AA1G048000 AALP_AA5G002200 AALP_AA5G023500 AALP_AA8G473900 AALP_AA7G196100 AALP_AA8G142500 AALP_AA8G158000 AALP_AA7G058200 AALP_AAs44256U000300 AALP_AA5G235800
AALP_AA3G218800 AALP_AA4G131700 AALP_AA6G257600 AALP_AA1G024000 AALP_AA5G145600 AALP_AA5G146400 AALP_AA1G323000 AALP_AA8G122600 AALP_AA2G155200 AALP_AA2G175700 AALP_AA6G179600 AALP_AA8G475800 AALP_AA2G177900 AALP_AA4G139200 AALP_AA1G256000 AALP_AA1G284900 AALP_AA8G364900 AALP_AA1G046000 AALP_AA8G173500 AALP_AA6G339000 AALP_AA2G016800 AALP_AA6G136300 AALP_AA6G121500 AALP_AA1G007200 AALP_AAs68934U000100
AALP_AA7G091200 AALP_AA6G095000 AALP_AA8G140000 AALP_AA6G002900 AALP_AA7G134700 AALP_AA7G239600 AALP_AA8G140100 AALP_AA1G180300 AALP_AA1G294900 AALP_AA1G247500 AALP_AA8G321900 AALP_AA6G309600 AALP_AA4G235800 AALP_AA8G495800 AALP_AA8G426300 AALP_AA3G172900 AALP_AA1G195800 AALP_AA1G269300 AALP_AA6G302600 AALP_AA8G045400 AALP_AA8G038400 AALP_AA8G322100 AALP_AA3G043400 AALP_AA4G077000 AALP_AA7G120400
AALP_AA3G292100 AALP_AA6G108700 AALP_AA5G171300 AALP_AA1G084300 AALP_AA5G134600 AALP_AA2G187200 AALP_AA4G195500 AALP_AA3G221100 AALP_AA1G248100 AALP_AAs71260U000100 AALP_AA5G119300 AALP_AA7G078600 AALP_AAs39041U000200 AALP_AA8G269600 AALP_AA7G152100 AALP_AA1G104400 AALP_AA8G275200 AALP_AA6G089400 AALP_AA8G126400 AALP_AA2G107300 AALP_AA8G045500 AALP_AA8G283600 AALP_AA8G142200 AALP_AA8G010700 AALP_AA1G098400
AALP_AA5G181100 AALP_AA5G256100 AALP_AA6G279600 AALP_AA5G017200 AALP_AA8G207400 AALP_AA6G067900 AALP_AA8G331700 AALP_AA7G126400 AALP_AA1G003500 AALP_AA2G170900 AALP_AA3G209100 AALP_AA3G096600 AALP_AA5G142500 AALP_AA8G433100 AALP_AA1G334100 AALP_AA1G299000 AALP_AAs58904U000300 AALP_AA5G076800 AALP_AA8G067000 AALP_AA8G081100 AALP_AA2G046200 AALP_AA5G008900 AALP_AA1G061400 AALP_AA1G034100 AALP_AA1G311900
AALP_AA6G100800 AALP_AA3G177800 AALP_AA6G243600 AALP_AA2G216200 AALP_AA6G319600 AALP_AA2G216300 AALP_AA1G112000 AALP_AA4G055000 AALP_AA2G249100 AALP_AA8G104600 AALP_AA8G485300 AALP_AA4G270700 AALP_AA4G257500 AALP_AA8G497100 AALP_AA4G016200 AALP_AA8G360200 AALP_AA3G302300 AALP_AA8G142600 AALP_AA6G013200 AALP_AA3G016100 AALP_AA2G208700 AALP_AA5G083000 AALP_AA7G058800 AALP_AA4G229000 AALP_AA4G168100
AALP_AA5G171400 AALP_AA5G244600 AALP_AA1G153500 AALP_AA1G275000 AALP_AA3G323800 AALP_AA7G108600 AALP_AA7G139800 AALP_AA4G220700 AALP_AA2G159200 AALP_AA8G264300 AALP_AA8G261000 AALP_AA3G086200 AALP_AA6G299900 AALP_AA6G113400 AALP_AA8G366300 AALP_AA8G114100 AALP_AA2G253000 AALP_AA4G202000 AALP_AA3G347500 AALP_AA6G180300 AALP_AA1G240800 AALP_AA5G055900 AALP_AA6G110200 AALP_AA8G295200 AALP_AA5G149700
AALP_AA1G336900 AALP_AA8G211200 AALP_AA3G091600 AALP_AA8G053100 AALP_AA8G184500 AALP_AA5G070900 AALP_AA3G055500 AALP_AA8G168800 AALP_AA5G200200

Regulon: AALP_AA8G461200 targets
